Clusters of the STRING functional association network
Organism: Citrus x clementina

Hydroxycinnamoyltransferase activity, and Glyoxal oxidase N-terminus: V4RYZ7_9ROSI, V4SJ32_9ROSI, V4ST13_9ROSI, V4ST18_9ROSI, V4STX7_9ROSI, V4THP9_9ROSI, V4U7K4_9ROSI, V4UEP8_9ROSI, V4UKY5_9ROSI, V4UP02_9ROSI, V4VEW9_9ROSI
Hydroxycinnamoyltransferase activity, and Protein EXORDIUM-like: V4RYZ7_9ROSI, V4U7K4_9ROSI, V4UEP8_9ROSI, V4UKY5_9ROSI, V4VEW9_9ROSI
Chaperonin Cpn60, conserved site, and Chaperone DnaK: V4S678_9ROSI, V4SBF3_9ROSI, V4SGT2_9ROSI, V4TJS3_9ROSI, V4VEZ5_9ROSI, V4VZ80_9ROSI
O-methyltransferase domain, and Galactose binding lectin domain: V4RIL7_9ROSI, V4RIM1_9ROSI, V4RJJ7_9ROSI, V4RRL7_9ROSI, V4RSD9_9ROSI, V4S0U3_9ROSI, V4S1P6_9ROSI, V4S1U1_9ROSI, V4S3B8_9ROSI, V4S4C5_9ROSI, V4S5Z9_9ROSI, V4S6S9_9ROSI, V4SBC3_9ROSI, V4SD23_9ROSI, V4SIU0_9ROSI, V4SK99_9ROSI, V4SMI8_9ROSI, V4SP02_9ROSI, V4SYG0_9ROSI, V4T0N9_9ROSI, V4T3R5_9ROSI, V4T8I3_9ROSI, V4TBG1_9ROSI, V4TC97_9ROSI, V4TFX7_9ROSI, V4TFZ4_9ROSI, V4THS2_9ROSI, V4TQ99_9ROSI, V4TQN5_9ROSI, V4TWI3_9ROSI, V4TWM3_9ROSI, V4U084_9ROSI, V4U0T0_9ROSI, V4U245_9ROSI, V4U358_9ROSI, V4U3S6_9ROSI, V4U3T6_9ROSI, V4U8U9_9ROSI, V4UCH5_9ROSI, V4UE71_9ROSI, V4UEU1_9ROSI, V4UIG1_9ROSI, V4ULH2_9ROSI, V4UPI3_9ROSI, V4UQI0_9ROSI, V4UTW9_9ROSI, V4UU01_9ROSI, V4V054_9ROSI, V4VBI5_9ROSI, V4VNK8_9ROSI, V4VTE8_9ROSI, V4VTF8_9ROSI, V4WHB4_9ROSI
O-methyltransferase domain: V4RIL7_9ROSI, V4RIM1_9ROSI, V4RJJ7_9ROSI, V4RRL7_9ROSI, V4RSD9_9ROSI, V4S0U3_9ROSI, V4S4C5_9ROSI, V4S5Z9_9ROSI, V4SBC3_9ROSI, V4SD23_9ROSI, V4SIU0_9ROSI, V4SMI8_9ROSI, V4SP02_9ROSI, V4SYG0_9ROSI, V4T0N9_9ROSI, V4T3R5_9ROSI, V4T8I3_9ROSI, V4TBG1_9ROSI, V4TC97_9ROSI, V4THS2_9ROSI, V4TQ99_9ROSI, V4TWI3_9ROSI, V4TWM3_9ROSI, V4U245_9ROSI, V4U358_9ROSI, V4U3S6_9ROSI, V4U8U9_9ROSI, V4UIG1_9ROSI, V4ULH2_9ROSI, V4UQI0_9ROSI, V4V054_9ROSI, V4VBI5_9ROSI, V4VNK8_9ROSI, V4VTE8_9ROSI, V4VTF8_9ROSI
O-methyltransferase domain: V4RIL7_9ROSI, V4RIM1_9ROSI, V4RJJ7_9ROSI, V4RRL7_9ROSI, V4RSD9_9ROSI, V4S0U3_9ROSI, V4S4C5_9ROSI, V4S5Z9_9ROSI, V4SBC3_9ROSI, V4SD23_9ROSI, V4SIU0_9ROSI, V4SP02_9ROSI, V4SYG0_9ROSI, V4T0N9_9ROSI, V4T3R5_9ROSI, V4T8I3_9ROSI, V4THS2_9ROSI, V4TQ99_9ROSI, V4TWI3_9ROSI, V4U245_9ROSI, V4U358_9ROSI, V4U8U9_9ROSI, V4ULH2_9ROSI, V4UQI0_9ROSI, V4V054_9ROSI, V4VBI5_9ROSI, V4VNK8_9ROSI, V4VTE8_9ROSI, V4VTF8_9ROSI
Nicotinate metabolic process, and O-methyltransferase domain: V4RIL7_9ROSI, V4RIM1_9ROSI, V4RRL7_9ROSI, V4S0U3_9ROSI, V4S4C5_9ROSI, V4S5Z9_9ROSI, V4SBC3_9ROSI, V4SD23_9ROSI, V4SIU0_9ROSI, V4SYG0_9ROSI, V4T0N9_9ROSI, V4THS2_9ROSI, V4TQ99_9ROSI, V4TWI3_9ROSI, V4U8U9_9ROSI, V4ULH2_9ROSI, V4VBI5_9ROSI, V4VTE8_9ROSI, V4VTF8_9ROSI
O-methyltransferase domain: V4RIL7_9ROSI, V4RIM1_9ROSI, V4RRL7_9ROSI, V4S0U3_9ROSI, V4S5Z9_9ROSI, V4SD23_9ROSI, V4SIU0_9ROSI, V4THS2_9ROSI, V4TQ99_9ROSI, V4VTE8_9ROSI, V4VTF8_9ROSI
Nicotinate metabolic process, and O-methyltransferase domain: V4RIL7_9ROSI, V4SD23_9ROSI, V4SIU0_9ROSI, V4TQ99_9ROSI, V4VTE8_9ROSI, V4VTF8_9ROSI
Nicotinate metabolic process, and O-methyltransferase domain: V4S4C5_9ROSI, V4SBC3_9ROSI, V4SYG0_9ROSI, V4TWI3_9ROSI, V4ULH2_9ROSI, V4VBI5_9ROSI
O-methyltransferase domain: V4RJJ7_9ROSI, V4RSD9_9ROSI, V4SP02_9ROSI, V4T3R5_9ROSI, V4T8I3_9ROSI, V4U358_9ROSI, V4UQI0_9ROSI, V4VNK8_9ROSI
Acridone alkaloid biosynthesis, and Dimerisation domain: V4SMI8_9ROSI, V4TBG1_9ROSI, V4TC97_9ROSI, V4TWM3_9ROSI, V4UIG1_9ROSI
Mixed, incl. Galactose binding lectin domain, and GH3 family: V4S1P6_9ROSI, V4S1U1_9ROSI, V4S3B8_9ROSI, V4S6S9_9ROSI, V4SK99_9ROSI, V4TFX7_9ROSI, V4TFZ4_9ROSI, V4TQN5_9ROSI, V4U084_9ROSI, V4U0T0_9ROSI, V4U3T6_9ROSI, V4UCH5_9ROSI, V4UE71_9ROSI, V4UEU1_9ROSI, V4UPI3_9ROSI, V4UTW9_9ROSI, V4UU01_9ROSI, V4WHB4_9ROSI
Mixed, incl. Galactose binding lectin domain, and Strigolactone metabolic process: V4S3B8_9ROSI, V4TFX7_9ROSI, V4TFZ4_9ROSI, V4TQN5_9ROSI, V4U0T0_9ROSI, V4U3T6_9ROSI, V4UCH5_9ROSI, V4UE71_9ROSI, V4UTW9_9ROSI, V4UU01_9ROSI, V4WHB4_9ROSI
Galactose binding lectin domain, and Dimerisation domain: V4TFX7_9ROSI, V4TQN5_9ROSI, V4U3T6_9ROSI, V4UE71_9ROSI, V4UTW9_9ROSI
Mixed, incl. GH3 family, and PLAT/LH2 domain: V4S1U1_9ROSI, V4S6S9_9ROSI, V4SK99_9ROSI, V4U084_9ROSI, V4UEU1_9ROSI, V4UPI3_9ROSI
Mixed, incl. Pentatricopeptide repeat-containing protein THA8L-like, and Plant-type cell wall modification: V4TGK2_9ROSI, V4U0B0_9ROSI, V4U0U0_9ROSI, V4UB74_9ROSI, V4UFU7_9ROSI
Mixed, incl. TB2/DP1, HVA22 family, and Annexin: V4RGG9_9ROSI, V4RGH2_9ROSI, V4RLW6_9ROSI, V4RYT0_9ROSI, V4S1P2_9ROSI, V4S242_9ROSI, V4S245_9ROSI, V4S644_9ROSI, V4S709_9ROSI, V4S775_9ROSI, V4S7N8_9ROSI, V4S7Z4_9ROSI, V4SAE6_9ROSI, V4SCR6_9ROSI, V4SDI7_9ROSI, V4SER2_9ROSI, V4SGU4_9ROSI, V4SHV0_9ROSI, V4SIF2_9ROSI, V4SIF6_9ROSI, V4SJT4_9ROSI, V4SJZ5_9ROSI, V4SLR8_9ROSI, V4SPC7_9ROSI, V4SRE9_9ROSI, V4SVA4_9ROSI, V4SVJ0_9ROSI, V4SW23_9ROSI, V4SY03_9ROSI, V4SYB4_9ROSI, V4T099_9ROSI, V4T631_9ROSI, V4T729_9ROSI, V4T8V3_9ROSI, V4TB02_9ROSI, V4TDT9_9ROSI, V4TFN2_9ROSI, V4THL9_9ROSI, V4TJZ1_9ROSI, V4TKF5_9ROSI, V4TKW0_9ROSI, V4TN95_9ROSI, V4TQH1_9ROSI, V4TS28_9ROSI, V4TU36_9ROSI, V4TXY7_9ROSI, V4TZA1_9ROSI, V4TZR3_9ROSI, V4U9H0_9ROSI, V4UG98_9ROSI, V4UKP6_9ROSI, V4UR03_9ROSI, V4V8M6_9ROSI, V4VB99_9ROSI, V4VT95_9ROSI, V4VU25_9ROSI, V4VXZ6_9ROSI, V4VZP8_9ROSI, V4WGA3_9ROSI
Mixed, incl. Annexin, and Dienelactone hydrolase: V4RGG9_9ROSI, V4RGH2_9ROSI, V4RLW6_9ROSI, V4RYT0_9ROSI, V4S245_9ROSI, V4S709_9ROSI, V4S7Z4_9ROSI, V4SGU4_9ROSI, V4SJZ5_9ROSI, V4SPC7_9ROSI, V4SVA4_9ROSI, V4SW23_9ROSI, V4SY03_9ROSI, V4T631_9ROSI, V4T729_9ROSI, V4T8V3_9ROSI, V4TKF5_9ROSI, V4TQH1_9ROSI, V4TS28_9ROSI, V4TU36_9ROSI, V4TZA1_9ROSI, V4TZR3_9ROSI, V4U9H0_9ROSI, V4UG98_9ROSI, V4UKP6_9ROSI, V4UR03_9ROSI, V4V8M6_9ROSI, V4VT95_9ROSI, V4VU25_9ROSI, V4VXZ6_9ROSI, V4VZP8_9ROSI, V4WGA3_9ROSI
Mixed, incl. Calcium/phospholipid-binding, and Dienelactone hydrolase: V4RGG9_9ROSI, V4RGH2_9ROSI, V4RLW6_9ROSI, V4RYT0_9ROSI, V4S709_9ROSI, V4S7Z4_9ROSI, V4SGU4_9ROSI, V4SJZ5_9ROSI, V4SW23_9ROSI, V4T729_9ROSI, V4TKF5_9ROSI, V4TS28_9ROSI, V4TU36_9ROSI, V4TZR3_9ROSI, V4UG98_9ROSI, V4UKP6_9ROSI, V4V8M6_9ROSI, V4VT95_9ROSI, V4VXZ6_9ROSI, V4WGA3_9ROSI
Calcium/phospholipid-binding, and Oligopeptidase activity: V4RGG9_9ROSI, V4RGH2_9ROSI, V4RYT0_9ROSI, V4S7Z4_9ROSI, V4SW23_9ROSI, V4T729_9ROSI, V4TKF5_9ROSI, V4TS28_9ROSI, V4TU36_9ROSI, V4V8M6_9ROSI
Calcium/phospholipid-binding, and Oligopeptidase activity: V4SW23_9ROSI, V4T729_9ROSI, V4TKF5_9ROSI, V4TU36_9ROSI, V4V8M6_9ROSI
Mixed, incl. Lipase 3 N-terminal region, and IPT domain: V4RLW6_9ROSI, V4S709_9ROSI, V4SGU4_9ROSI, V4SJZ5_9ROSI, V4TZR3_9ROSI, V4UG98_9ROSI, V4UKP6_9ROSI, V4VT95_9ROSI, V4VXZ6_9ROSI, V4WGA3_9ROSI
Lipase 3 N-terminal region, and Calcium/phospholipid-binding: V4RLW6_9ROSI, V4TZR3_9ROSI, V4UG98_9ROSI, V4VT95_9ROSI, V4VXZ6_9ROSI
GroES chaperonin family, and Chaperonin Cpn60, conserved site: V4SL39_9ROSI, V4T5N2_9ROSI, V4T8I7_9ROSI, V4TFW5_9ROSI, V4U638_9ROSI, V4UIW6_9ROSI
Mixed, incl. Annexin D, plant, and DNA methylation on cytosine within a CG sequence: V4S245_9ROSI, V4SPC7_9ROSI, V4SVA4_9ROSI, V4SY03_9ROSI, V4T631_9ROSI, V4T8V3_9ROSI, V4TQH1_9ROSI, V4TZA1_9ROSI, V4U9H0_9ROSI, V4UR03_9ROSI, V4VU25_9ROSI, V4VZP8_9ROSI
Annexin D, plant, and DNA methylation on cytosine within a CG sequence: V4S245_9ROSI, V4T631_9ROSI, V4U9H0_9ROSI, V4UR03_9ROSI, V4VU25_9ROSI, V4VZP8_9ROSI
Mixed, incl. TB2/DP1, HVA22 family, and Sterol transport protein NPC2-like: V4S1P2_9ROSI, V4S242_9ROSI, V4S644_9ROSI, V4S775_9ROSI, V4S7N8_9ROSI, V4SAE6_9ROSI, V4SCR6_9ROSI, V4SDI7_9ROSI, V4SER2_9ROSI, V4SHV0_9ROSI, V4SIF2_9ROSI, V4SIF6_9ROSI, V4SJT4_9ROSI, V4SLR8_9ROSI, V4SRE9_9ROSI, V4SVJ0_9ROSI, V4SYB4_9ROSI, V4T099_9ROSI, V4TB02_9ROSI, V4TDT9_9ROSI, V4TFN2_9ROSI, V4THL9_9ROSI, V4TJZ1_9ROSI, V4TKW0_9ROSI, V4TN95_9ROSI, V4TXY7_9ROSI, V4VB99_9ROSI
TB2/DP1, HVA22 family, and Sterol transport protein NPC2-like: V4S1P2_9ROSI, V4S242_9ROSI, V4S644_9ROSI, V4S775_9ROSI, V4S7N8_9ROSI, V4SCR6_9ROSI, V4SER2_9ROSI, V4SIF2_9ROSI, V4SIF6_9ROSI, V4SJT4_9ROSI, V4SLR8_9ROSI, V4SRE9_9ROSI, V4SVJ0_9ROSI, V4SYB4_9ROSI, V4T099_9ROSI, V4THL9_9ROSI, V4TJZ1_9ROSI, V4TN95_9ROSI, V4TXY7_9ROSI, V4VB99_9ROSI
TB2/DP1, HVA22 family, and Sterol transport protein NPC2-like: V4S1P2_9ROSI, V4S242_9ROSI, V4S775_9ROSI, V4S7N8_9ROSI, V4SER2_9ROSI, V4SJT4_9ROSI, V4SRE9_9ROSI, V4SVJ0_9ROSI, V4SYB4_9ROSI, V4THL9_9ROSI, V4TJZ1_9ROSI, V4VB99_9ROSI
TB2/DP1, HVA22 family, and Sterol transport protein NPC2-like: V4S775_9ROSI, V4SER2_9ROSI, V4SRE9_9ROSI, V4SVJ0_9ROSI, V4TJZ1_9ROSI, V4VB99_9ROSI
Mixed, incl. Mitochondrial fission, and TB2/DP1, HVA22 family: V4SAE6_9ROSI, V4SDI7_9ROSI, V4SHV0_9ROSI, V4TB02_9ROSI, V4TDT9_9ROSI, V4TFN2_9ROSI, V4TKW0_9ROSI
Mixed, incl. Yippee domain, and C-terminal to LisH motif.: V4S3I0_9ROSI, V4S5L7_9ROSI, V4S694_9ROSI, V4S9X5_9ROSI, V4SAD0_9ROSI, V4SE64_9ROSI, V4SEC6_9ROSI, V4SME6_9ROSI, V4SPP7_9ROSI, V4SPT7_9ROSI, V4SQP3_9ROSI, V4STY3_9ROSI, V4SUB6_9ROSI, V4SUQ4_9ROSI, V4SVR7_9ROSI, V4SX45_9ROSI, V4SXE2_9ROSI, V4SXE6_9ROSI, V4SYS4_9ROSI, V4T5P5_9ROSI, V4T5W0_9ROSI, V4T6L2_9ROSI, V4T7I3_9ROSI, V4T7K5_9ROSI, V4T839_9ROSI, V4TA46_9ROSI, V4TAC2_9ROSI, V4TF73_9ROSI, V4TH52_9ROSI, V4TI67_9ROSI, V4TKK5_9ROSI, V4TLW7_9ROSI, V4TPR8_9ROSI, V4TQ69_9ROSI, V4TTZ0_9ROSI, V4TWQ0_9ROSI, V4TWR3_9ROSI, V4U0F7_9ROSI, V4U400_9ROSI, V4UB38_9ROSI, V4UGV6_9ROSI, V4UHH1_9ROSI, V4UI98_9ROSI, V4UKD4_9ROSI, V4UKZ5_9ROSI, V4ULD7_9ROSI, V4USN8_9ROSI, V4UUW4_9ROSI, V4UVE3_9ROSI, V4UVH5_9ROSI, V4V3X1_9ROSI, V4V6N5_9ROSI, V4V742_9ROSI, V4VXC0_9ROSI
Mixed, incl. Yippee domain, and C-terminal to LisH motif.: V4S3I0_9ROSI, V4S5L7_9ROSI, V4S694_9ROSI, V4S9X5_9ROSI, V4SE64_9ROSI, V4SME6_9ROSI, V4SPP7_9ROSI, V4SQP3_9ROSI, V4SUB6_9ROSI, V4SX45_9ROSI, V4SXE6_9ROSI, V4SYS4_9ROSI, V4T5W0_9ROSI, V4T6L2_9ROSI, V4T7K5_9ROSI, V4T839_9ROSI, V4TA46_9ROSI, V4TAC2_9ROSI, V4TF73_9ROSI, V4TH52_9ROSI, V4TKK5_9ROSI, V4TLW7_9ROSI, V4TPR8_9ROSI, V4TQ69_9ROSI, V4TTZ0_9ROSI, V4TWQ0_9ROSI, V4TWR3_9ROSI, V4U0F7_9ROSI, V4UHH1_9ROSI, V4UKD4_9ROSI, V4UKZ5_9ROSI, V4ULD7_9ROSI, V4USN8_9ROSI, V4UUW4_9ROSI, V4UVE3_9ROSI, V4UVH5_9ROSI, V4V3X1_9ROSI, V4V6N5_9ROSI, V4V742_9ROSI, V4VXC0_9ROSI
CTLH/CRA C-terminal to LisH motif domain, and Yippee domain: V4S694_9ROSI, V4SE64_9ROSI, V4SPP7_9ROSI, V4SQP3_9ROSI, V4SUB6_9ROSI, V4SYS4_9ROSI, V4T839_9ROSI, V4TF73_9ROSI, V4TKK5_9ROSI, V4TPR8_9ROSI, V4TQ69_9ROSI, V4TTZ0_9ROSI, V4TWQ0_9ROSI, V4U0F7_9ROSI, V4UHH1_9ROSI, V4ULD7_9ROSI, V4USN8_9ROSI, V4V742_9ROSI
CTLH/CRA C-terminal to LisH motif domain, and GID complex: V4S694_9ROSI, V4SE64_9ROSI, V4SPP7_9ROSI, V4SQP3_9ROSI, V4SYS4_9ROSI, V4T839_9ROSI, V4TF73_9ROSI, V4TKK5_9ROSI, V4TPR8_9ROSI, V4TTZ0_9ROSI, V4U0F7_9ROSI, V4UHH1_9ROSI, V4V742_9ROSI
CTLH/CRA C-terminal to LisH motif domain, and Heterochromatin assembly by small RNA: V4S694_9ROSI, V4SPP7_9ROSI, V4SYS4_9ROSI, V4T839_9ROSI, V4TPR8_9ROSI, V4U0F7_9ROSI, V4V742_9ROSI
PRA1 family protein, and Yip1 domain: V4S3I0_9ROSI, V4S5L7_9ROSI, V4S9X5_9ROSI, V4SXE6_9ROSI, V4T5W0_9ROSI, V4T6L2_9ROSI, V4T7K5_9ROSI, V4TA46_9ROSI, V4TAC2_9ROSI, V4TH52_9ROSI, V4TWR3_9ROSI, V4UKZ5_9ROSI, V4UUW4_9ROSI, V4UVE3_9ROSI, V4UVH5_9ROSI, V4V6N5_9ROSI
Mixed, incl. Yip1 domain, and Yif1 family: V4SXE6_9ROSI, V4T5W0_9ROSI, V4T6L2_9ROSI, V4T7K5_9ROSI, V4TAC2_9ROSI, V4TH52_9ROSI, V4UKZ5_9ROSI, V4UUW4_9ROSI, V4UVE3_9ROSI, V4UVH5_9ROSI, V4V6N5_9ROSI
Yip1 domain, and Myb/SANT-like DNA-binding domain: V4SXE6_9ROSI, V4T5W0_9ROSI, V4T6L2_9ROSI, V4TAC2_9ROSI, V4UVE3_9ROSI, V4V6N5_9ROSI
